One subsystem of EMBL GEMs Amycolatopsis australiensis DSM 44671, a genome-scale metabolic model of Amycolatopsis australiensis DSM 44671: 13 reactions and 8 genes.
The model file names no subsystems; reactions are grouped by the subsystem or pathway that their identifiers have in BiGG, VMH, KEGG or MetaCyc, so a group may be only a fragment of its pathway.

1. Aldehyde dehydrogenase  propanal  NAD
   H2O + NAD+ + Propanal → 2 H+ + NADH + Propionate (n-C3:0)  (cytosol)
   Genes: WP_072474606.1

2. Aldehyde dehydrogenase  aminoacetaldehyde  NAD
   H2O + NAD+ + Aminoacetaldehyde → Glycine + H+ + NADH  (cytosol)
   Genes: WP_072474606.1

3. Aldehyde dehydrogenase  hexanal  NAD, EC 1.2.1.3, 1.2.1.36, 1.2.1.48
   H2O + NAD+ + Hexanal → 2 H+ + Hexanoate (n-C6:0) + NADH  (cytosol)
   Genes: WP_072474606.1

4. Arabinose reductase, EC 1.1.1.2, 1.1.1.21
   L-Arabinose + H+ + NADPH ⇌ NADP+ + L Arabinitol  (cytosol)
   Genes: WP_072477378.1

5. FORAMD, EC 3.5.1.49
   H2O + Formamide → Formate + Ammonium  (cytosol)
   Genes: WP_072477638.1

6. Glyoxalate carboligase, EC 4.1.1.47
   2 Glyoxylate + H+ → CO2 + 2 Hydroxy 3 oxopropanoate  (cytosol)
   Genes: WP_072479605.1

7. 2 hydroxy 3 oxopropionate reductase  NAD, EC 1.1.1, 1.1.1.60
   (R)-Glycerate + NAD+ ⇌ H+ + NADH + 2 Hydroxy 3 oxopropanoate  (cytosol)

8. Gluconokinase, EC 2.7.1.12
   ATP + D Gluconate → 6-Phospho-D-gluconate + ADP + H+  (cytosol)

9. Alpha N arabinofuranosidase
   3 H2O + Alpha L Arabinan → 3 L-Arabinose  (extracellular space)
   Genes: WP_072476926.1

10. Methyl cis aconitase
   2-Methylcitrate ⇌ Methylisocitrate  (cytosol)

11. B phosphoglucomutase, EC 5.4.2.6
   Beta D glucose 6 phosphate ⇌ Beta D Glucose 1 phosphate  (cytosol)

12. Salicin 6 phosphate glucohydrolase, EC 3.2.1.86
   H2O + Salicin 6-phosphate → D-Glucose 6-phosphate + 2 Hydroxymethyl phenol  (cytosol)
   Genes: WP_072475264.1 or WP_072481634.1

13. Tartrate decarboxylase, EC 4.1.1.73
   H+ + L-tartrate → CO2 + (R)-Glycerate  (cytosol)
   Genes: WP_072476575.1

Genes: WP_072474606.1, WP_072477378.1, WP_072477638.1, WP_072479605.1, WP_072476926.1, WP_072475264.1, WP_072481634.1, WP_072476575.1

Subsystem: Carbohydrates and related molecules